Organism: Thermosipho japonicus. Proteins placed by automatic annotation (unreviewed entries).

Sub-pathway: 7,8-dihydroneopterin triphosphate from GTP
Step 1 of 1: GTP cyclohydrolase I (EC 3.5.4.16). Genes: folE2 (HNP65_000508, A0A841GEM7)
  GTP + H2O = 7,8-dihydroneopterin 3'-triphosphate + formate + H(+) [RHEA:17473]

Pathway: 7,8-dihydroneopterin triphosphate biosynthesis (cofactor biosynthesis) in Thermosipho japonicus.
